Amino acid metabolism > biosynthesis > glutamate family > glutamate-derived amino acids
Erigeron canadensis, MapMan bin assignment (PLAZA 5.0)

Identifier: 4.1.1.1
Parent bin: Amino acid metabolism > biosynthesis > glutamate family
Child terms with annotated genes: Amino acid metabolism > biosynthesis > glutamate family > glutamate-derived amino acids > ornithine (10); Amino acid metabolism > biosynthesis > glutamate family > glutamate-derived amino acids > arginine (7); Amino acid metabolism > biosynthesis > glutamate family > glutamate-derived amino acids > gamma-aminobutyrate (GABA) (2); Amino acid metabolism > biosynthesis > glutamate family > glutamate-derived amino acids > proline (5)

Amino acid metabolism > biosynthesis > glutamate family > glutamate-derived amino acids > ornithine (10):
- ECA232G0816
- ECA232G2300
- ECA233G2661
- ECA234G1135
- ECA238G1545
- ECA238G4253
- ECA240G1421
- ECA246G1772
- ECA246G4731
- ECA248G2210

Amino acid metabolism > biosynthesis > glutamate family > glutamate-derived amino acids > arginine (7):
ECA232G1743 ECA233G5914 ECA234G0865 ECA246G0381 ECA246G3064 ECA247G1256 ECA247G3880

Amino acid metabolism > biosynthesis > glutamate family > glutamate-derived amino acids > gamma-aminobutyrate (GABA) (2):
ECA238G1561, ECA238G3626

Amino acid metabolism > biosynthesis > glutamate family > glutamate-derived amino acids > proline (5):
ECA236G0076, ECA234G1332, ECA238G1315, ECA232G1919, ECA233G2143
